Ubiquinone and other terpenoid-quinone biosynthesis in Phocaeicola faecalis
Subsystem of 2786956.3 (emmamglass/ProbioticsAndWomensHealth), a genome-scale metabolic model of Phocaeicola faecalis. It holds 20 reactions and 20 genes.
The model file names no subsystems; reactions are grouped by the subsystem or pathway that their identifiers have in BiGG, VMH, KEGG or MetaCyc, so a group may be only a fragment of its pathway.
The model names genes by KEGG entries, such as maq:Maqu_1703. These are probably homologs, not this organism's own genes.

- 4-Hydroxybenzoyl-CoA + H2O -> 4-Hydroxybenzoate + CoA + H+ in the cytosol. 4-Hydroxybenzoyl-CoA hydrolase (EC 3.1.2.23), encoded by maq:Maqu_1703.
- 2-Octaprenyl-3-methyl-5-hydroxy-6-methoxy-1,4-benzoquinone + S-Adenosyl-L-methionine <-> S-Adenosyl-homocysteine + Ubiquinone-8 + 3 H+ in the cytosol. R05614 (EC 2.1.1.64), encoded by muc:MuYL_4892 or samy:DB32_003931.
- 2-Octaprenyl-6-hydroxyphenol + S-Adenosyl-L-methionine <-> 2-Octaprenyl-6-methoxyphenol + S-Adenosyl-homocysteine + H+ in the cytosol. S-Adenosyl-L-Methionine:3-(All-Trans-Octaprenyl)Benzene-1,2-Diol 2-O-Methyltransferase (EC 2.1.1.222), encoded by muc:MuYL_4892 or samy:DB32_003931.
- 3-Polyprenylcatechol + S-Adenosyl-L-methionine <-> 2-Polyprenyl-6-methoxyphenol + S-Adenosyl-homocysteine + H+ in the cytosol. S-Adenosyl-L-Methionine:3-Polyprenylcatechol 1-O-Methyltransferase; (EC 2.1.1.-, 2.1.1.222), encoded by muc:MuYL_4892 or samy:DB32_003931.
- 2-Polyprenyl-3-methyl-5-hydroxy-6-methoxy-1,4-benzoquinone + S-Adenosyl-L-methionine <-> S-Adenosyl-homocysteine + Q in the cytosol. R08781 (EC 2.1.1.114, 2.1.1.64), encoded by muc:MuYL_4892 or samy:DB32_003931.
- 2-Polyprenyl-6-methoxy-1,4-benzoquinone + S-Adenosyl-L-methionine <-> 2-Polyprenyl-3-methyl-6-methoxy-1,4-benzoquinone + S-Adenosyl-homocysteine + H+ in the cytosol. R08774 (EC 2.1.1.201), encoded by halb:EKH57_09285 or bdh:GV66_13580.
- 2dmmq7 + S-Adenosyl-L-methionine <-> mql7 + S-Adenosyl-homocysteine + H+ in the cytosol. S-Adenosyl-L-Methione:Demethylmenaquinone Methyltransferase (EC 2.1.1.163), encoded by halb:EKH57_09285 or bdh:GV66_13580.
- Demethylmenaquinol + S-Adenosyl-L-methionine <-> Menaquinol + S-Adenosyl-homocysteine + H+ in the cytosol. S-adenosyl-L-methione:demethylmenaquinol methyltransferase (EC 2.1.1.163), encoded by halb:EKH57_09285 or bdh:GV66_13580.
- NADH + H+ + mql7 <-> NAD + Menaquinol in the cytosol. Nadh:Menaquinone Oxidoreductase (EC 1.6.5.2), encoded by bcz:BCE33L3128 or bbp:BBPR_1114.
- 2-Octaprenyl-6-methoxy-1,4-benzoquinone + S-Adenosyl-L-methionine -> 2-Octaprenyl-3-methyl-6-methoxy-1,4-benzoquinone + S-Adenosyl-homocysteine + H+ in the cytosol. rxn03397_c (EC 2.1.1.201), encoded by halb:EKH57_09285 or bdh:GV66_13580.
- Chorismate -> Pyruvate + 4-Hydroxybenzoate in the cytosol. chorismate pyruvate-lyase (4-hydroxybenzoate-forming) (EC 4.1.3.40), encoded by rva:Rvan_0758.
- L-Tyrosine + 2-Oxoglutarate <-> L-Glutamate + p-hydroxyphenylpyruvate in the cytosol. Tyrosine Transaminase (EC 2.6.1.1, 2.6.1.5, 2.6.1.57), encoded by bvu:BVU_3865 or bvu:BVU_0144 or bdo:EL88_04880 or mwo:MWSIV6_0426.
- SHCHC -> Succinylbenzoate + H2O in the cytosol. (1R,6R)-6-hydroxy-2-succinylcyclohexa-2,4-diene-1-carboxylate hydrolyase (2-succinylbenzoate-forming) (EC 4.2.1.113), encoded by pmz:HMPREF0659_A6052.
- Succinylbenzoate + ATP + CoA -> Succinylbenzoyl-CoA + PPi + AMP + H+ in the cytosol. O-Succinylbenzoate:CoA ligase (AMP-forming) (EC 6.2.1.26), encoded by bdh:GV66_12725.
- H+ + Succinylbenzoyl-CoA <-> H2O + 1,4-Dihydroxy-2-naphthoyl-CoA in the cytosol. Naphthoate Synthase (EC 4.1.3.36), encoded by bdo:EL88_05150.
- 1,4-Dihydroxy-2-naphthoyl-CoA + H2O -> 1-4-Dihydroxy-2-naphthoate + CoA + H+ in the cytosol. 1,4-dihydroxy-2-naphthoyl-CoA hydrolase (EC 3.1.2.28), encoded by bvu:BVU_2420.
- Phytyl diphosphate + 1-4-Dihydroxy-2-naphthoate -> Demethylphylloquinone + CO2 + PPi + 2 H+ in the cytosol. rxn04673 (EC 2.5.1.-), encoded by bvu:BVU_1640.
- Demethylphylloquinone + S-Adenosyl-L-methionine -> Vitamin K1 + S-Adenosyl-homocysteine + H+ in the cytosol. rxn04674 (EC 2.1.1.163), encoded by halb:EKH57_09285 or bdh:GV66_13580.
- Chorismate <-> Isochorismate in the cytosol. Menf (EC 5.4.4.2, 5.4.99.6), encoded by bvu:BVU_2419.
- Isochorismate + 2-Oxoglutarate + H+ -> 2-Succinyl-5-enolpyruvyl-6-hydroxy-3-cyclohexene-1-carboxylate + CO2 in the cytosol. Sephchc Synthase (EC 2.2.1.9), encoded by bdh:GV66_12745 or tpi:TREPR_2540.

Genes: maq:Maqu_1703, muc:MuYL_4892, samy:DB32_003931, halb:EKH57_09285, bdh:GV66_13580, bcz:BCE33L3128, bbp:BBPR_1114, rva:Rvan_0758, bvu:BVU_2420, bvu:BVU_3865, bvu:BVU_0144, bdo:EL88_04880, mwo:MWSIV6_0426, pmz:HMPREF0659_A6052, bdh:GV66_12725, bdh:GV66_12745, tpi:TREPR_2540, bvu:BVU_1640, bdo:EL88_05150, bvu:BVU_2419